Organism: Xylaria hypoxylon. Proteins placed by automatic annotation (unreviewed entries).

Member: 2-methoxy-6-polyprenyl-1,4-benzoquinol methylase (EC 2.1.1.201). Genes: COQ5 (E0Z10_g588, A0A4Z0Z8V2)
  a 2-methoxy-6-(all-trans-polyprenyl)benzene-1,4-diol + S-adenosyl-L-methionine = a 5-methoxy-2-methyl-3-(all-trans-polyprenyl)benzene-1,4-diol + S-adenosyl-L-homocysteine + H(+) [RHEA:28286]
Member: 3-demethylubiquinol 3-O-methyltransferase (EC 2.1.1.64); polyprenyldihydroxybenzoate methyltransferase (EC 2.1.1.114). Genes: COQ3 (E0Z10_g7121, A0A4Z0YQG3)
  a 3-demethylubiquinol + S-adenosyl-L-methionine = a ubiquinol + S-adenosyl-L-homocysteine + H(+) [RHEA:44380]
  a 3-demethylubiquinone + S-adenosyl-L-methionine = a ubiquinone + S-adenosyl-L-homocysteine [RHEA:81215]
  a 3,4-dihydroxy-5-(all-trans-polyprenyl)benzoate + S-adenosyl-L-methionine = a 4-hydroxy-3-methoxy-5-(all-trans-polyprenyl)benzoate + S-adenosyl-L-homocysteine + H(+) [RHEA:44452]
Member: 3-demethoxyubiquinol 3-hydroxylase (EC 1.14.99.60). Genes: COQ7 (E0Z10_g5371, A0A4Z0YW44)
  a 5-methoxy-2-methyl-3-(all-trans-polyprenyl)benzene-1,4-diol + AH2 + O2 = a 3-demethylubiquinol + A + H2O [RHEA:50908]
Member: 4-hydroxy-3-methoxy-5-polyprenylbenzoate decarboxylase (EC 4.1.1.130). Genes: COQ4 (E0Z10_g884, A0A4Z0ZA46)
  a 4-hydroxy-3-methoxy-5-(all-trans-polyprenyl)benzoate + H(+) = a 2-methoxy-6-(all-trans-polyprenyl)phenol + CO2 [RHEA:81179]
Member: 4-hydroxy-3-polyprenylbenzoate 5-hydroxylase (EC 1.14.15.45); 2-methoxy-6-polyprenylphenol 4-hydroxylase (EC 1.14.15.46). Genes: COQ6 (E0Z10_g2893, A0A4Z0Z322)
  a 4-hydroxy-3-(all-trans-polyprenyl)benzoate + 2 reduced [2Fe-2S]-[ferredoxin] + O2 + 2 H(+) = a 3,4-dihydroxy-5-(all-trans-polyprenyl)benzoate + 2 oxidized [2Fe-2S]-[ferredoxin] + H2O [RHEA:81195]
  a 2-methoxy-6-(all-trans-polyprenyl)phenol + 2 reduced [2Fe-2S]-[ferredoxin] + O2 + 2 H(+) = a 2-methoxy-6-(all-trans-polyprenyl)benzene-1,4-diol + 2 oxidized [2Fe-2S]-[ferredoxin] + H2O [RHEA:81183]
Other members. Genes: E0Z10_g8529 (A0A4Z0YNR6)

Pathway: ubiquinone biosynthesis (cofactor biosynthesis) in Xylaria hypoxylon.
